# Secondary bile acid biosynthesis - Fusobacterium mortiferum
KEGG pathway fmo00121
Organism: Fusobacterium mortiferum (Prokaryotes > Bacteria > Fusobacteriota > Fusobacterium)
The steps and any description are KEGG's general ones. This genome's genes are matched to them by orthology.
Class: Metabolism > Lipid metabolism

Genes
C4N19_06120: 3-oxoacyl-ACP reductase [K00076; EC 1.1.1.159]
C4N19_07925: linear amide C-N hydrolase [K01442; EC 3.5.1.24]
